Organism: Pandoraea pneumonica. Proteins placed by automatic annotation (unreviewed entries).

Sub-pathway: L-leucine from 3-methyl-2-oxobutanoate
Step 1 of 4: 2-isopropylmalate synthase (EC 2.3.3.13). Genes: leuA (PPN31114_02866, A0A5E4VSR1), leuA (PPN31114_03906, A0A5E4XIU6)
  3-methyl-2-oxobutanoate + acetyl-CoA + H2O = (2S)-2-isopropylmalate + CoA + H(+) [RHEA:21524]
Step 2 of 4: 3-isopropylmalate dehydratase (EC 4.2.1.33). Genes: leuC (PPN31114_01429, A0A5E4TGZ7), leuD (PPN31114_01427, A0A5E4TK23), leuD (PPN31114_01722, A0A5E4TYC0), leuC (PPN31114_01723, A0A5E4U020)
  (2R,3S)-3-isopropylmalate = (2S)-2-isopropylmalate [RHEA:32287]
Step 3 of 4: 3-isopropylmalate dehydrogenase (EC 1.1.1.85). Genes: leuB (PPN31114_01426, A0A5E4TGU4), leuB (PPN31114_02744, A0A5E4VL09)
  (2R,3S)-3-isopropylmalate + NAD(+) = 4-methyl-2-oxopentanoate + CO2 + NADH [RHEA:32271]
Step 4 of 4: branched-chain-amino-acid transaminase (EC 2.6.1.42). Genes: PPN31114_02768 (A0A5E4VQU7)
  L-isoleucine + 2-oxoglutarate = (S)-3-methyl-2-oxopentanoate + L-glutamate [RHEA:24801]
  L-leucine + 2-oxoglutarate = 4-methyl-2-oxopentanoate + L-glutamate [RHEA:18321]
  L-valine + 2-oxoglutarate = 3-methyl-2-oxobutanoate + L-glutamate [RHEA:24813]

Pathway: L-leucine biosynthesis (amino-acid biosynthesis) in Pandoraea pneumonica.
